Organism: Brevibacillus panacihumi W25. Proteins placed by automatic annotation (unreviewed entries).

Sub-pathway: prephenate from chorismate
Step 1 of 1: chorismate mutase (EC 5.4.99.5). Genes: T458_01660 (V6MCU5)
  chorismate = prephenate [RHEA:13897]

Pathway: prephenate biosynthesis (metabolic intermediate biosynthesis) in Brevibacillus panacihumi W25.
